Pathway: ABC transporters - Marinobacterium iners
KEGG pathway mgeo02010
Organism: Marinobacterium iners (Prokaryotes > Bacteria > other Gammaproteobacteria > Marinobacterium)
Projected from a reference pathway through KEGG orthologs, so not all of it need apply to this organism.
Class: Environmental Information Processing > Membrane transport

The ATP-binding cassette (ABC) transporters form one of the largest known protein families, and are widespread in bacteria, archaea, and eukaryotes. They couple ATP hydrolysis to active transport of a wide variety of substrates such as ions, sugars, lipids, sterols, peptides, proteins, and drugs. The structure of a prokaryotic ABC transporter usually consists of three components; typically two integral membrane proteins each having six transmembrane segments, two peripheral proteins that bind and hydrolyze ATP, and a periplasmic (or lipoprotein) substrate-binding protein. Many of the genes for the three components form operons as in fact observed in many bacterial and archaeal genomes. On the other hand, in a typical eukaryotic ABC transporter, the membrane spanning protein and the ATP-binding protein are fused, forming a multi-domain protein with the membrane-spanning domain (MSD) and the nucleotide-binding domain (NBD).

[Interactions and regulation (reference wiring, genes placed by orthology)]
Sulfate/Thiosulfate is linked to the complex of CFI10_06950 [cysA] + cysW + cysT + CFI10_06935 [cysP] (relation type not given).
Orthophosphate is linked to the complex of pstB/CFI10_18290 [pstB] + pstA + pstC/CFI10_18300 [pstC] + CFI10_18275 [pstS]/CFI10_18295 [pstS] (relation type not given).
Lipopolysaccharide is linked to the complex of CFI10_17130 [wzt] + CFI10_17135 [wzm] (relation type not given).
4-Amino-5-hydroxymethyl-2-methylpyrimidine/N-Formyl-4-amino-5-aminomethyl-2-methylpyrimidine is linked to the complex of CFI10_18735 [thiZ] + CFI10_18740 [thiX] + CFI10_18745 [thiY] (relation type not given).
Fe3+ is linked to the complex of CFI10_06515 [afuC] + CFI10_14005 [afuB] + CFI10_14000 [afuA] (relation type not given).
L-Amino acid is linked to CFI10_12615 [aapJ] (relation type not given).
Lipoprotein is linked to the complex of lolD + CFI10_08755 [lolC_E_F] (relation type not given).
Putrescine is linked to the complex of CFI10_01600 [potI] + CFI10_01610 [potG] + CFI10_01615 [potF] + CFI10_01605 [potH] (relation type not given).
Lipopolysaccharide is linked to the complex of lptB + lptG + lptF (relation type not given).
Heme is linked to the complex of CFI10_02890 [ccmA] + ccmB + CFI10_02900 [ccmC] (relation type not given).
L-Valine/L-Leucine/L-Isoleucine is linked to the complex of livF/CFI10_04760 [livF]/CFI10_08295 [livF] + livG/CFI10_04765 [livG]/CFI10_08290 [livG] + livM/CFI10_04770 [livM]/CFI10_08310 [livM] + CFI10_04775 [livH]/CFI10_08305 [livH]/CFI10_15365 [livH] + CFI10_04780 [livK]/CFI10_08300 [livK]/CFI10_15360 [livK] (relation type not given).
Urea is linked to the complex of urtE + urtD + urtC + urtB + urtA (relation type not given).
Phospholipid is linked to the complex of CFI10_03370 [mlaF]/CFI10_14810 [mlaF] + CFI10_03375 [mlaE]/CFI10_14815 [mlaE] + CFI10_03385 [mlaC] + mlaD/CFI10_14805 [mlaD] + CFI10_03390 [mlaB] (relation type not given).
Zinc cation is linked to the complex of CFI10_00145 [znuC] + CFI10_00140 [znuB] + CFI10_00155 [znuA] (relation type not given).
AI-2/D-Ribose/D-Xylose is linked to CFI10_06375 [rbsB] (relation type not given).

[Genes]
CFI10_06935: thiosulfate transporter subunit [K02048]
cysT (CFI10_06940): sulfate ABC transporter permease subunit CysT [K02046]
cysW (CFI10_06945): sulfate ABC transporter permease subunit CysW [K02047]
CFI10_06950: sulfate ABC transporter ATP-binding protein [K02045; EC 7.3.2.3]
CFI10_18745: ABC transporter ATP-binding protein [K15598]
CFI10_18740: ABC transporter permease [K15599]
CFI10_18735: nitrate/sulfonate/bicarbonate ABC transporter ATP-binding protein [K15600]
CFI10_14000: iron ABC transporter substrate-binding protein [K02012]
CFI10_14005: iron ABC transporter permease [K02011]
CFI10_06515: ABC transporter ATP-binding protein [K02010; EC 7.2.2.7]
CFI10_01615: spermidine/putrescine ABC transporter substrate-binding protein PotF [K11073]
CFI10_01600: putrescine ABC transporter permease PotI [K11074]
CFI10_01605: putrescine ABC transporter permease PotH [K11075]
CFI10_01610: polyamine ABC transporter ATP-binding protein [K11076; EC 7.6.2.16]
CFI10_03385: toluene tolerance protein [K07323]
mlaD (CFI10_03380): outer membrane lipid asymmetry maintenance protein MlaD [K02067]
CFI10_14805: ABC transporter permease [K02067]
CFI10_03375: ABC transporter permease [K02066]
CFI10_14815: ABC transporter permease [K02066]
CFI10_03390: hypothetical protein [K07122]
CFI10_03370: phospholipid ABC transporter ATP-binding protein MlaF [K02065]
CFI10_14810: ABC transporter ATP-binding protein [K02065]
CFI10_06375: sugar ABC transporter substrate-binding protein [K10439]
CFI10_18275: phosphate ABC transporter substrate-binding protein [K02040]
CFI10_18295: phosphate-binding protein [K02040]
pstC (CFI10_18280): phosphate ABC transporter permease subunit PstC [K02037]
CFI10_18300: phosphate ABC transporter permease [K02037]
pstA (CFI10_18285): phosphate ABC transporter, permease protein PstA [K02038]
pstA (CFI10_18305): phosphate ABC transporter, permease protein PstA [K02038]
CFI10_18290: phosphate ABC transporter ATP-binding protein [K02036; EC 7.3.2.1]
pstB (CFI10_18310): phosphate ABC transporter ATP-binding protein [K02036; EC 7.3.2.1]
CFI10_12615: amino acid ABC transporter substrate-binding protein [K09969]
CFI10_04780: ABC transporter permease [K01999]
CFI10_08300: ABC transporter permease [K01999]
CFI10_15360: leucine ABC transporter subunit substrate-binding protein LivK [K01999]
CFI10_04775: branched-chain amino acid ABC transporter permease [K01997]
CFI10_08305: branched-chain amino acid ABC transporter permease [K01997]
CFI10_15365: branched-chain amino acid ABC transporter permease LivH [K01997]
CFI10_04770: branched-chain amino acid ABC transporter permease [K01998]
CFI10_08310: branched-chain amino acid ABC transporter permease [K01998]
livM (CFI10_15370): high-affinity branched-chain amino acid ABC transporter permease LivM [K01998]
CFI10_04765: ABC transporter ATP-binding protein [K01995]
CFI10_08290: ABC transporter ATP-binding protein [K01995]
livG (CFI10_15375): high-affinity branched-chain amino acid ABC transporter ATP-binding protein LivG [K01995]
CFI10_04760: ABC transporter ATP-binding protein [K01996]
CFI10_08295: ABC transporter ATP-binding protein [K01996]
livF (CFI10_15380): branched-chain amino acid ABC transporter ATP-binding protein [K01996]
urtA (CFI10_06595): urea ABC transporter substrate-binding protein [K11959]
urtB (CFI10_06600): urea ABC transporter permease subunit UrtB [K11960]
urtC (CFI10_06605): urea ABC transporter permease subunit UrtC [K11961]
urtD (CFI10_06610): urea ABC transporter ATP-binding protein UrtD [K11962]
urtE (CFI10_06615): urea ABC transporter ATP-binding subunit UrtE [K11963]
CFI10_08610: hypothetical protein [K13893]
CFI10_08605: microcin ABC transporter permease [K13894]
CFI10_08600: ABC transporter permease [K13895]
CFI10_08595: microcin ABC transporter ATP-binding protein [K13896]
CFI10_00155: zinc ABC transporter substrate-binding protein [K09815]
CFI10_00140: zinc ABC transporter permease [K09816]
CFI10_00145: zinc ABC transporter ATP-binding protein ZnuC [K09817; EC 7.2.2.20]
CFI10_17135: ABC transporter [K09690]
CFI10_17130: sugar ABC transporter ATP-binding protein [K09691; EC 7.5.2.14]
CFI10_08755: lipoprotein-releasing system transmembrane subunit LolC [K09808]
lolD (CFI10_08760): lipoprotein-releasing system ATP-binding protein LolD [K09810; EC 7.6.2.-]
ccmD (CFI10_02905): heme exporter protein CcmD [K02196]
CFI10_02900: heme ABC transporter permease [K02195]
ccmB (CFI10_02895): heme exporter protein CcmB [K02194]
CFI10_02890: heme ABC exporter ATP-binding protein CcmA [K02193; EC 7.6.2.5]
lptF (CFI10_14415): LPS export ABC transporter permease LptF [K07091]
lptG (CFI10_14410): LPS export ABC transporter permease LptG [K11720]
lptB (CFI10_03345): LPS export ABC transporter ATP-binding protein [K06861; EC 7.5.2.5]
CFI10_18470: cell division protein FtsX [K09811]
ftsE (CFI10_18475): cell division ATP-binding protein FtsE [K09812]
msbA (CFI10_18120): lipid A export permease/ATP-binding protein MsbA [K11085; EC 7.5.2.6]
CFI10_09810: ABC transporter ATP-binding protein [K18889]
CFI10_09815: ABC transporter ATP-binding protein [K18890]
CFI10_02575: type I secretion system permease/ATPase [K12536]
cydC (CFI10_08680): thiol reductant ABC exporter subunit CydC [K16012]
cydD (CFI10_08675): thiol reductant ABC exporter subunit CydD [K16013]
